# Polyketide sugar unit biosynthesis - Richelia sinica
KEGG pathway rsin00523
Organism: Richelia sinica (Prokaryotes > Bacteria > Cyanobacteriota > Richelia)
Genes are placed on KEGG's reference pathway by orthology. The organism may not use every step.
Only part of this genome's gene assignments is listed here.
Class: Metabolism > Metabolism of terpenoids and polyketides

## dTDP-L-Rha biosynthesis, Glc-1P => dTDP-L-Rha (module M00793, complete in this genome)
(1) D-Glucose 1-phosphate => dTDP-glucose. dTTP + D-Glucose 1-phosphate <=> Diphosphate + dTDP-glucose (R02328, EC 2.7.7.24). Catalysed by glucose-1-phosphate thymidylyltransferase: B6N60_00185.
(2) dTDP-glucose => dTDP-4-oxo-6-deoxy-D-glucose. dTDP-glucose <=> dTDP-4-oxo-6-deoxy-D-glucose + H2O (R06513, EC 4.2.1.46). Catalysed by dTDP-glucose 4,6-dehydratase: B6N60_05245.
(3) dTDP-4-oxo-6-deoxy-D-glucose <=> dTDP-4-dehydro-beta-L-rhamnose (R06514, EC 5.1.3.13). Catalysed by dTDP-4-dehydrorhamnose 3,5-epimerase: B6N60_00183, B6N60_02292.
(4) dTDP-4-dehydro-beta-L-rhamnose => dTDP-L-rhamnose. dTDP-L-rhamnose + NADP+ <=> dTDP-4-dehydro-beta-L-rhamnose + NADPH + H+ (R02777, EC 1.1.1.133). Catalysed by dTDP-4-dehydrorhamnose reductase: B6N60_00184, B6N60_01891.

## Modules complete in this genome
* dTDP-L-Rha biosynthesis, Glc-1P => dTDP-L-Rha (M00793)
